Organism: Cenchrus purpureus
Source: MapMan bin assignment (PLAZA 5.0)

QE/qZ-type (16):
GWHGAORA035639, GWHGAORA022796, GWHGAORA023323, GWHGAORA001766, GWHGAORA045601, GWHGAORA025548, GWHGAORA061826, GWHGAORA045580, GWHGAORA012690, GWHGAORA022764, GWHGAORA030771, GWHGAORA051356, GWHGAORA030784, GWHGAORA062494, GWHGAORA035611, GWHGAORA013418

QH-type antenna (8):
GWHGAORA056002, GWHGAORA027573, GWHGAORA021290, GWHGAORA021305, GWHGAORA063201, GWHGAORA055753, GWHGAORA027317, GWHGAORA063181

MapMan bin: Photosynthesis > photophosphorylation > photosystem II > photosynthetic acclimation > non-photochemical quenching (NPQ)
Identifier: 1.1.1.5.3
Parent bin: Photosynthesis > photophosphorylation > photosystem II > photosynthetic acclimation
Child terms with annotated genes: Photosynthesis > photophosphorylation > photosystem II > photosynthetic acclimation > non-photochemical quenching (NPQ) > qE/qZ-type quenching (16); Photosynthesis > photophosphorylation > photosystem II > photosynthetic acclimation > non-photochemical quenching (NPQ) > qH-type antenna quenching (8)
